Pathway: Propanoate metabolism - Paraconexibacter sp. AEG42_29
KEGG pathway parq00640
Organism: Paraconexibacter sp. AEG42_29 (Prokaryotes > Bacteria > Actinomycetota > Paraconexibacter)
Derived from the reference map by orthology, which does not show that the pathway is active here.
Only part of this genome's gene assignments is listed here.
Class: Metabolism > Carbohydrate metabolism

[Propanoyl-CoA metabolism, propanoyl-CoA => succinyl-CoA (module M00741, partly present)]
1. Propanoyl-CoA => (S)-Methylmalonyl-CoA. ATP + Propanoyl-CoA + HCO3- <=> ADP + Orthophosphate + (S)-Methylmalonyl-CoA (R01859, EC 6.4.1.3). Catalysed by acetyl-CoA/propionyl-CoA/long-chain acyl-CoA carboxylase, biotin carboxylase, biotin carboxyl carrier protein: carB_2 (DSM112329_05013).
2. (S)-Methylmalonyl-CoA <=> (R)-Methylmalonyl-CoA. (R)-Methylmalonyl-CoA <=> (S)-Methylmalonyl-CoA (R02765, EC 5.1.99.1). Catalysed by methylmalonyl-CoA/ethylmalonyl-CoA epimerase: epi (DSM112329_05251).
3. (R)-Methylmalonyl-CoA <=> Succinyl-CoA (R00833, EC 5.4.99.2). Catalysed by methylmalonyl-CoA mutase, N-terminal domain: mcm (DSM112329_03970), scpA_2 (DSM112329_04995); methylmalonyl-CoA mutase, C-terminal domain: mutB (DSM112329_03966).

[Further reactions]
Propanoyl-CoA <=> Propenoyl-CoA. Electron-transferring flavoprotein + Propanoyl-CoA <=> Reduced electron-transferring flavoprotein + Propenoyl-CoA (R04432, EC 1.3.8.1). Catalysed by butyryl-CoA dehydrogenase: acdA_2 (DSM112329_01904), acdA_3 (DSM112329_03974), acdA_6 (DSM112329_04240).
Propenoyl-CoA <=> 3-Hydroxypropionyl-CoA. 3-Hydroxypropionyl-CoA <=> Propenoyl-CoA + H2O (R03045, EC 4.2.1.17). Catalysed by 3-hydroxyacyl-CoA dehydrogenase / enoyl-CoA hydratase / 3-hydroxybutyryl-CoA epimerase: fadJ_1 (DSM112329_01213).
3-Oxopropanoate => Acetyl-CoA. 3-Oxopropanoate + CoA + NAD+ <=> Acetyl-CoA + CO2 + NADH + H+ (R00705, EC 1.2.1.18, 1.2.1.27). Catalysed by malonate-semialdehyde dehydrogenase (acetylating) / methylmalonate-semialdehyde dehydrogenase: bauC (DSM112329_03601).
3-Oxopropanoate => Acetyl-CoA. 3-Oxopropanoate + CoA + NADP+ <=> Acetyl-CoA + CO2 + NADPH + H+ (R00706, EC 1.2.1.18). Catalysed by malonate-semialdehyde dehydrogenase (acetylating) / methylmalonate-semialdehyde dehydrogenase: bauC.
(Z)-But-2-ene-1,2,3-tricarboxylate <=> (2S,3R)-3-Hydroxybutane-1,2,3-tricarboxylate. (2S,3R)-3-Hydroxybutane-1,2,3-tricarboxylate <=> (Z)-But-2-ene-1,2,3-tricarboxylate + H2O (R04425, EC 4.2.1.99). Catalysed by aconitate hydratase A / 2-methylisocitrate dehydratase: acn (DSM112329_00435).
Propanoyl-CoA <=> Propionyladenylate. Propionyladenylate + CoA <=> AMP + Propanoyl-CoA (R00926, EC 6.2.1.1). Catalysed by acetyl-CoA synthetase: acsA_1 (DSM112329_00616), acsA_2 (DSM112329_00647), acsA_3 (DSM112329_00843), acsA_5 (DSM112329_03813).
Propionyladenylate <=> Propanoate. ATP + Propanoate <=> Diphosphate + Propionyladenylate (R01354, EC 6.2.1.1). Catalysed by acetyl-CoA synthetase: acsA_1, acsA_2, acsA_3, acsA_5.
Acetyl-CoA => Malonyl-CoA. ATP + Acetyl-CoA + HCO3- <=> ADP + Orthophosphate + Malonyl-CoA (R00742, EC 6.4.1.2). Catalysed by acetyl-CoA carboxylase biotin carboxyl carrier protein: yngHB (DSM112329_01414); acetyl-CoA/propionyl-CoA/long-chain acyl-CoA carboxylase, biotin carboxylase, biotin carboxyl carrier protein: carB_2.
(S)-Methylmalonate semialdehyde => Propanoyl-CoA. (S)-Methylmalonate semialdehyde + CoA + NAD+ <=> Propanoyl-CoA + CO2 + NADH + H+ (R00935, EC 1.2.1.27). Catalysed by malonate-semialdehyde dehydrogenase (acetylating) / methylmalonate-semialdehyde dehydrogenase: bauC.
Succinate <=> Succinyl-CoA. ATP + Succinate + CoA <=> ADP + Orthophosphate + Succinyl-CoA (R00405, EC 6.2.1.5). Catalysed by succinyl-CoA synthetase alpha subunit: sucD_1 (DSM112329_01757), sucD_2 (DSM112329_05023); succinyl-CoA synthetase beta subunit: sucC_1 (DSM112329_01758), sucC_2 (DSM112329_05022).
Propanal => Propane-1-ol. Propane-1-ol + NAD+ <=> Propanal + NADH + H+ (R02377, EC 1.1.1.202). Catalysed by 1,3-propanediol dehydrogenase: dhaT (DSM112329_03618).
